Pathway: Cyanoamino acid metabolism - Clostridium carboxidivorans
KEGG pathway cck00460
Organism: Clostridium carboxidivorans (Prokaryotes > Bacteria > Clostridia > Clostridium)
Genes are placed on KEGG's reference pathway by orthology. The organism may not use every step.
Class: Metabolism > Metabolism of other amino acids

## Reactions
* alpha-Aminopropiononitrile => Alanine. alpha-Aminopropiononitrile + 2 H2O <=> Alanine + Ammonia (R03542, EC 3.5.5.1). Catalysed by nitrilase: Ccar_10380.
* gamma-Amino-gamma-cyanobutanoate => Glutamate. gamma-Amino-gamma-cyanobutanoate + 2 H2O <=> Glutamate + Ammonia (R01887, EC 3.5.5.1). Catalysed by nitrilase: Ccar_10380.
* L-Asparagine => L-Aspartate. L-Asparagine + H2O <=> L-Aspartate + Ammonia (R00485, EC 3.5.1.1). Catalysed by L-asparaginase: Ccar_06130.
* 3-Cyano-L-alanine => gamma-Glutamyl-beta-cyanoalanine. 3-Cyano-L-alanine + L-Glutamate <=> gamma-Glutamyl-beta-cyanoalanine + H2O (R03970, EC 2.3.2.2). Catalysed by gamma-glutamyltranspeptidase / glutathione hydrolase: Ccar_09795.
* 3-Aminopropiononitrile => gamma-Glutamyl-beta-aminopropiononitrile. 3-Aminopropiononitrile + L-Glutamate <=> gamma-Glutamyl-beta-aminopropiononitrile + H2O (R03971, EC 2.3.2.2). Catalysed by gamma-glutamyltranspeptidase / glutathione hydrolase: Ccar_09795.
* Glycine <=> L-Serine. 5,10-Methylenetetrahydrofolate + Glycine + H2O <=> Tetrahydrofolate + L-Serine (R00945, EC 2.1.2.1). Catalysed by glycine hydroxymethyltransferase: Ccar_00185.
